Pentose and glucuronate interconversion in Billgrantia montanilacus

Class: Carbohydrate metabolism. Proteins placed by automatic annotation (unreviewed entries).

Member: mannonate dehydratase (EC 4.2.1.8). Genes: uxuA (DU505_13430, A0A368TV48)
  D-mannonate = 2-dehydro-3-deoxy-D-gluconate + H2O [RHEA:20097]
Member: glucuronate isomerase (EC 5.3.1.12). Genes: uxaC (DU505_13395, A0A368TXM5)
  aldehydo-D-galacturonate = keto-D-tagaturonate [RHEA:27702]
  D-glucuronate = D-fructuronate [RHEA:13049]
